Organism: Paenibacillus nanensis. Proteins placed by automatic annotation (unreviewed entries).

Sub-pathway: XMP from IMP
Step 1 of 1: IMP dehydrogenase (EC 1.1.1.205). Genes: guaB (D3P08_17735, A0A3A1UR16)
  IMP + NAD(+) + H2O = XMP + NADH + H(+) [RHEA:11708]

Pathway: XMP biosynthesis via de novo pathway (purine metabolism) in Paenibacillus nanensis.
